D-glycero-D-manno-heptose 7-phosphate biosynthesis in Candidatus Pantoea soli

Class: Carbohydrate biosynthesis. Proteins placed by automatic annotation (unreviewed entries).

Sub-pathway: D-glycero-alpha-D-manno-heptose 7-phosphate and D-glycero-beta-D-manno-heptose 7-phosphate from sedoheptulose 7-phosphate
Step 1 of 1: D-sedoheptulose-7-phosphate isomerase (EC 5.3.1.28). Genes: gmhA (D8B20_03980, A0A518XAN1)
  2 D-sedoheptulose 7-phosphate = D-glycero-alpha-D-manno-heptose 7-phosphate + D-glycero-beta-D-manno-heptose 7-phosphate [RHEA:27489]
